Organism: Gracilinema caldarium DSM 7334. Proteins placed by automatic annotation (unreviewed entries).

Sub-pathway: acetyl-CoA from acetate
Step 1 of 2: acetate kinase (EC 2.7.2.1). Genes: ackA (Spica_0710, F8EYR8), ackA (Spica_2367, F8F3V8)
  acetate + ATP = acetyl phosphate + ADP [RHEA:11352]

Pathway: acetyl-CoA biosynthesis (metabolic intermediate biosynthesis) in Gracilinema caldarium DSM 7334.
